Carbohydrate metabolism > starch metabolism > biosynthesis > plastidial phosphoglucomutase
Helianthus annuus, MapMan bin assignment (PLAZA 5.0)

Identifier: 3.2.2.2
Parent bin: Carbohydrate metabolism > starch metabolism > biosynthesis

Genes assigned to this bin (1):
- HanXRQChr14g0439791
